Organism: Lutimaribacter saemankumensis. Proteins placed by automatic annotation (unreviewed entries).

Other members. Genes: acpP (SAMN05421850_101578, A0A1G8HMU3)

Pathway: KDO(2)-lipid A biosynthesis (glycolipid biosynthesis) in Lutimaribacter saemankumensis.
